Pantothenate/CoA biosynthesis in Kurthia zopfii NCTC404

Genome GCF_900637935.1 (Bacilli); 5 of 13 orthologous groups present.

- PanE, Ketopantoate reductase (COG1893; EC 1.1.1.169): EL223_RS09375 (WP_126343599.1, 338 aa)
  (R)-pantoate + NADP(+) = 2-dehydropantoate + NADPH + H(+)
- PanK, Pantothenate kinase (COG5146; EC 2.7.1.33): EL223_RS08660 (WP_126343438.1, 275 aa)
  (R)-pantothenate + ATP = (R)-4'-phosphopantothenate + ADP + H(+)
- CoaBC, Phosphopantothenoylcysteine synthetase (COG0452; EC 4.1.1.36;EC 6.3.2.5): EL223_RS00560 (WP_109349191.1, 399 aa)
  N-[(R)-4-phosphopantothenoyl]-L-cysteine + H(+) = (R)-4'-phosphopantetheine + CO2; (R)-4'-phosphopantothenate + L-cysteine + CTP = N-[(R)-4-phosphopantothenoyl]-L-cysteine + CMP + diphosphate + H(+)
- CoaD, Phosphopantetheine adenylyltransferase (COG0669; EC 2.7.7.3): EL223_RS00780 (WP_109349922.1, 164 aa)
  (R)-4'-phosphopantetheine + ATP + H(+) = 3'-dephospho-CoA + diphosphate
- CoaE, Dephospho-CoA kinase (COG0237; EC 2.7.1.24): EL223_RS09765 (WP_126343689.1, 197 aa)
  3'-dephospho-CoA + ATP = ADP + CoA + H(+)
Not found in this genome: PanB (COG0413), PanD (COG0853), GadA (COG0076), PanC (COG0414), aPPS (COG1701), CoaA (COG1072), PoK (COG1829), CAB4 (COG1019)
